Organism: Arabidopsis thaliana
Source: MapMan bin assignment (MapMan store resource 532)

Genes assigned to this bin (6):
- CWINV2 (cell wall invertase 2)
- cwINV4 (cell wall invertase 4)
- CWINV5 (cell wall invertase 5)
- cwINV6 (6-&1-fructan exohydrolase)
- ATBFRUCT1 (Glycosyl hydrolases family 32 protein)
- FRUCT5 (beta-fructofuranosidase 5)

MapMan bin: Carbohydrate metabolism > sucrose metabolism > degradation > invertase activities > cell wall acid beta-fructofuranosidase (CWIN)
Identifier: 3.1.4.1.1
Parent bin: Carbohydrate metabolism > sucrose metabolism > degradation > invertase activities
